AMP biosynthesis via salvage pathway in Escovopsis weberi

Class: Purine metabolism. Proteins placed by automatic annotation (unreviewed entries).

Sub-pathway: AMP from adenine
Step 1 of 1: adenine phosphoribosyltransferase (EC 2.4.2.7). Genes: ESCO_000537 (A0A0M9VTA0)
  AMP + diphosphate = 5-phospho-alpha-D-ribose 1-diphosphate + adenine [RHEA:16609]

Sub-pathway: AMP from adenosine
Step 1 of 1: adenosine kinase (EC 2.7.1.20). Genes: ESCO_000709 (A0A0M8N2K0)
  adenosine + ATP = AMP + ADP + H(+) [RHEA:20824]
